2-deoxy-D-ribose 1-phosphate degradation in Cebus imitator

Class: Carbohydrate degradation. Proteins placed by automatic annotation (unreviewed entries).

Sub-pathway: D-glyceraldehyde 3-phosphate and acetaldehyde from 2-deoxy-alpha-D-ribose 1-phosphate
Step 2 of 2: deoxyribose-phosphate aldolase (EC 4.1.2.4). Genes: DERA (A0A2K5Q3D9)
  2-deoxy-D-ribose 5-phosphate = D-glyceraldehyde 3-phosphate + acetaldehyde [RHEA:12821]
